# D-Amino acid metabolism - Polynucleobacter sp. SHI2
KEGG pathway poly00470
Organism: Polynucleobacter sp. SHI2 (Prokaryotes > Bacteria > Betaproteobacteria > Polynucleobacter)
The steps and any description are KEGG's general ones. This genome's genes are matched to them by orthology.
Class: Metabolism > Metabolism of other amino acids

Reactions:
  L-Alanine <=> D-Alanine (R00401, EC 5.1.1.1). Catalysed by alanine racemase: dadB (PSHI2_11590).
  D-Alanine => D-Alanyl-D-alanine. ATP + 2 D-Alanine <=> ADP + Orthophosphate + D-Alanyl-D-alanine (R01150, EC 6.3.2.4). Catalysed by D-alanine-D-alanine ligase: ddlB (PSHI2_01830).
  D-Glutamate => UDP-N-acetylmuramoyl-L-alanyl-D-glutamate. ATP + UDP-N-acetylmuramoyl-L-alanine + D-Glutamate <=> ADP + Orthophosphate + UDP-N-acetylmuramoyl-L-alanyl-D-glutamate (R02783, EC 6.3.2.9). Catalysed by UDP-N-acetylmuramoylalanine--D-glutamate ligase: murD (PSHI2_01790).
  N-Acetyl-D-glutamate <=> N-Acetyl-L-glutamate (R13097, EC 5.1.1.25). Catalysed by L-Ala-D/L-Glu epimerase / N-acetyl-D-glutamate racemase: ykfB (PSHI2_17780).
  L-Glutamate <=> D-Glutamate (R00260, EC 5.1.1.3). Catalysed by glutamate racemase: murI (PSHI2_14070).
  LL-2,6-Diaminoheptanedioate <=> meso-2,6-Diaminoheptanedioate (R02735, EC 5.1.1.7). Catalysed by diaminopimelate epimerase: dapF (PSHI2_23000).
  meso-2,6-Diaminoheptanedioate => L-Lysine. meso-2,6-Diaminoheptanedioate <=> L-Lysine + CO2 (R00451, EC 4.1.1.20). Catalysed by diaminopimelate decarboxylase: lysA (PSHI2_00860).
